676734672 targets
Sisymbrium irio, PlantRegMap

Method: promoter motif matches that lie in conserved elements or pass the FunTFBS conservation filter

Targets with a functional binding site (FunTFBS) (324):
676725630, 676749394, 676779514, 676738180, 676734734, 676784512, 676752084, 676743188, 676744690, 676740652, 676748816, 676755506, 676756770, 676746568, 676729704, 676723456, 676717364, 676772000, 676783698, 676785942, 676717708, 676780064, 676713318, 676785924, 676723194,
676708350, 676762316, 676767376, 676777806, 676709306, 676782336, 676719504, 676709252, 676750672, 676725896, 676791448, 676768788, 676719172, 676731104, 676753148, 676789340, 676739926, 676749264, 676770688, 676774506, 676792098, 676764036, 676721280, 676726528, 676735480,
676713206, 676717852, 676752674, 676789244, 676738292, 676737658, 676717160, 676749130, 676721282, 676749572, 676724768, 676784402, 676751316, 676745768, 676761110, 676785648, 676785554, 676744696, 676738044, 676731322, 676785922, 676756554, 676777600, 676725994, 676724092,
676727606, 676789072, 676732756, 676760720, 676772208, 676745012, 676723544, 676709312, 676725372, 676748404, 676748380, 676748932, 676785646, 676708758, 676794680, 676742322, 676776910, 676763420, 676773860, 676776148, 676726940, 676752238, 676778546, 676719524, 676782052,
676756358, 676783974, 676725252, 676721558, 676752212, 676723066, 676735126, 676749252, 676721408, 676727254, 676752814, 676721594, 676732488, 676734786, 676752548, 676714342, 676743590, 676777736, 676708348, 676778544, 676752754, 676714700, 676710812, 676776090, 676727886,
676753718, 676746730, 676720494, 676753230, 676721392, 676778376, 676721566, 676747212, 676764994, 676752306, 676751090, 676757846, 676779192, 676781214, 676726942, 676787896, 676763666, 676765774, 676780866, 676729322, 676749244, 676751094, 676730192, 676752232, 676718798,
676744084, 676729204, 676729162, 676742886, 676746570, 676774076, 676753150, 676714706, 676723708, 676720750, 676775160, 676714392, 676785698, 676784470, 676740682, 676731242, 676758214, 676738040, 676769596, 676751112, 676732860, 676730946, 676788996, 676784472, 676748514,
676709314, 676724324, 676781794, 676779326, 676736874, 676782124, 676789492, 676752512, 676735574, 676718024, 676724192, 676749560, 676735710, 676733570, 676720958, 676724758, 676753720, 676773208, 676737344, 676744842, 676709304, 676734994, 676793010, 676740666, 676756438,
676754326, 676731324, 676720238, 676791100, 676770600, 676756212, 676789074, 676743996, 676729366, 676757550, 676733870, 676752352, 676756068, 676763418, 676713142, 676709536, 676746166, 676749428, 676765760, 676732754, 676735188, 676746728, 676754102, 676765102, 676756740,
676714994, 676753478, 676753464, 676779368, 676724710, 676750584, 676733144, 676748378, 676717706, 676745064, 676707930, 676789414, 676732698, 676725476, 676737374, 676748658, 676720378, 676784132, 676780062, 676734536, 676777828, 676739170, 676747004, 676774056, 676749922,
676788006, 676754090, 676754324, 676714340, 676792538, 676717826, 676737416, 676718160, 676726688, 676790032, 676728544, 676752554, 676727314, 676719526, 676708744, 676789490, 676792756, 676779328, 676727564, 676726052, 676735908, 676729464, 676740656, 676729294, 676746674,
676739172, 676712266, 676765426, 676731736, 676789342, 676784604, 676792320, 676758380, 676736758, 676763688, 676779344, 676719322, 676762318, 676772816, 676716628, 676789716, 676764996, 676723126, 676751562, 676725546, 676743524, 676781690, 676750068, 676719496, 676760616,
676752556, 676749250, 676742146, 676727006, 676728404, 676748948, 676781050, 676769616, 676754100, 676791452, 676781664, 676753586, 676786174, 676765900, 676780928, 676710822, 676755814, 676761054, 676734568, 676788974, 676752172, 676761294, 676761272, 676709764

Targets with a motif in a conserved element (519):
676708340, 676708410, 676708504, 676708858, 676709008, 676709028, 676709032, 676709084, 676709178, 676709180, 676709356, 676709528, 676709632, 676709634, 676709886, 676710054, 676710082, 676710934, 676711178, 676711744, 676711916, 676711976, 676712500, 676712770, 676713042,
676713182, 676713224, 676713248, 676714166, 676714226, 676714818, 676715240, 676715244, 676715388, 676715398, 676715548, 676715924, 676716072, 676716674, 676717824, 676717988, 676718220, 676719100, 676719318, 676719360, 676719390, 676719434, 676719476, 676719512, 676719736,
676720610, 676720680, 676720756, 676720868, 676720874, 676721034, 676721088, 676721118, 676721130, 676721154, 676721158, 676721222, 676721234, 676721290, 676721322, 676721388, 676721390, 676721544, 676721564, 676721782, 676722088, 676722156, 676722694, 676722894, 676722900,
676722918, 676723092, 676723310, 676723342, 676723430, 676723432, 676724180, 676724230, 676724236, 676724440, 676724534, 676724630, 676725058, 676725190, 676725276, 676725278, 676725352, 676725356, 676725448, 676725508, 676725514, 676725534, 676725812, 676725992, 676726050,
676726614, 676726626, 676726830, 676727020, 676727110, 676727220, 676727272, 676727278, 676727334, 676727512, 676727516, 676727554, 676727562, 676727578, 676727600, 676727640, 676727830, 676728232, 676728258, 676728294, 676728368, 676728398, 676728400, 676728452, 676728468,
676728568, 676729064, 676729258, 676729274, 676729466, 676729538, 676729746, 676729796, 676729840, 676730022, 676730076, 676730084, 676730620, 676730658, 676730706, 676730956, 676730974, 676730976, 676730982, 676731004, 676731138, 676731172, 676731174, 676731344, 676732460,
676732482, 676732768, 676732988, 676733050, 676733248, 676733302, 676733414, 676733556, 676733558, 676733582, 676733710, 676733992, 676734502, 676734792, 676734896, 676734976, 676735086, 676735268, 676735422, 676735424, 676735502, 676735624, 676735794, 676735796, 676736816,
676737124, 676737212, 676737300, 676737352, 676737434, 676737474, 676737502, 676737600, 676737670, 676737676, 676737678, 676737766, 676737778, 676737786, 676737788, 676737836, 676738280, 676738674, 676738754, 676738756, 676738800, 676739176, 676739178, 676739196, 676739418,
676739496, 676739510, 676739546, 676739560, 676739630, 676739634, 676740036, 676740268, 676740352, 676740438, 676741358, 676741664, 676741686, 676742096, 676742104, 676742194, 676742400, 676742456, 676742478, 676742946, 676743006, 676743018, 676743066, 676743088, 676743160,
676743272, 676743532, 676743834, 676743890, 676744006, 676744052, 676744250, 676744268, 676744342, 676744602, 676744682, 676745408, 676745410, 676745630, 676745716, 676745812, 676745834, 676745912, 676745996, 676746024, 676746054, 676746058, 676746130, 676746534, 676746536,
676746562, 676746660, 676746668, 676746690, 676746770, 676746796, 676746984, 676747016, 676747020, 676747060, 676747062, 676747200, 676747562, 676748094, 676748240, 676748246, 676748266, 676748312, 676748314, 676748914, 676748974, 676749314, 676749484, 676749770, 676749772,
676749902, 676750286, 676750288, 676750340, 676750578, 676750588, 676751064, 676751074, 676751318, 676751360, 676751652, 676751750, 676751790, 676751932, 676752082, 676752094, 676752148, 676752266, 676752312, 676752318, 676752342, 676752344, 676752354, 676752558, 676752688,
676752748, 676752832, 676752850, 676752874, 676752922, 676753274, 676753358, 676753436, 676753642, 676753786, 676753822, 676754024, 676754162, 676754238, 676754562, 676754696, 676754758, 676754816, 676754820, 676755244, 676755282, 676755294, 676755328, 676755380, 676755572,
676755800, 676755866, 676755912, 676755952, 676756492, 676757086, 676757364, 676757460, 676757528, 676757986, 676758136, 676758246, 676758350, 676758386, 676758428, 676758540, 676759074, 676759080, 676759300, 676759436, 676759610, 676759650, 676759798, 676759860, 676759908,
676760034, 676760190, 676760522, 676760530, 676760600, 676760602, 676760686, 676760816, 676760886, 676761460, 676761482, 676761960, 676762204, 676762460, 676763202, 676763222, 676763430, 676763550, 676763630, 676763640, 676763706, 676763716, 676763932, 676764884, 676764896,
676764914, 676765084, 676765106, 676765108, 676765110, 676765112, 676765220, 676765222, 676765438, 676765452, 676765744, 676765748, 676765756, 676766076, 676766192, 676766336, 676766390, 676766640, 676766812, 676766890, 676766908, 676767176, 676767484, 676767690, 676769336,
676769338, 676769366, 676770576, 676770642, 676771774, 676771782, 676772174, 676772270, 676772800, 676772824, 676772826, 676773162, 676773256, 676773258, 676773272, 676773408, 676773520, 676773758, 676773962, 676774084, 676774296, 676774392, 676774598, 676774600, 676775170,
676775708, 676775836, 676776046, 676776094, 676776642, 676776706, 676777002, 676777144, 676777196, 676777558, 676777764, 676778086, 676778716, 676778752, 676779288, 676779300, 676780010, 676780032, 676780154, 676780690, 676780744, 676780800, 676780820, 676780932, 676780988,
676781010, 676781320, 676781332, 676781356, 676781404, 676781428, 676782058, 676782256, 676782414, 676782624, 676782910, 676783148, 676783160, 676783398, 676784010, 676784108, 676784150, 676784300, 676784404, 676784414, 676784738, 676785422, 676785522, 676785580, 676785740,
676785954, 676785972, 676786070, 676786072, 676786088, 676786308, 676786310, 676786386, 676788188, 676788198, 676788344, 676788854, 676788882, 676788906, 676789000, 676789042, 676789084, 676789106, 676789252, 676789354, 676789544, 676789736, 676789738, 676789790, 676789898,
676789978, 676790134, 676790832, 676791016, 676791472, 676791494, 676791644, 676792930, 676792934, 676793052, 676793338, 676793390, 676793418, 676793472, 676793720, 676794188, 676794198, 676794482, 676794532
